# Solute transport > carrier-mediated transport > CDF superfamily > CaCA family > cation exchanger (NCL/EF-CAX)

Organism: Beta vulgaris
Source: MapMan bin assignment (PLAZA 5.0)

Genes assigned to this bin (1):
- EL10Ac4g08329

Identifier: 24.2.9.1.4
Parent bin: Solute transport > carrier-mediated transport > CDF superfamily > CaCA family
